Organism: Citrullus lanatus subsp. vulgaris cv. Charleston Gray
Source: WatermelonCyc enzyme list, placed on PMN pathways by enzyme name (computationally predicted pathway/genome database)

Reactions in order:
1. GMP + H2O => guanosine + phosphate (EC 3.1.3.5)
   no enzyme is linked to this step in the database
2. guanosine + H2O => D-ribofuranose + guanine (EC 3.2.2.1)
   no enzyme is linked to this step in the database
3. H+ + H2O + guanine => xanthine + ammonium (EC 3.5.4.3)
   enzyme: guanine deaminase, encoded by CLCG03G016230
4. xanthine + NAD+ + H2O <=> urate + NADH + H+ (EC 1.17.1.4)
   enzyme: xanthine:NAD+ oxidoreductase, encoded by CLCG03G013290
5. H+ + H2O + guanosine => ammonium + xanthosine (EC 3.5.4.15)
   no enzyme is linked to this step in the database
   follows step 1
6. xanthosine + H2O => D-ribofuranose + xanthine (EC 3.2.2.1)
   no enzyme is linked to this step in the database
7. H+ + AMP + H2O => IMP + ammonium (EC 3.5.4.17, 3.5.4.6)
   enzyme: AMP deaminase, encoded by CLCG04G006930
8. IMP + H2O + NAD+ <=> XMP + NADH + H+ (EC 1.1.1.205)
   enzyme: inosine 5'-monophosphate dehydrogenase, encoded by CLCG09G022840
9. XMP + H2O => xanthosine + phosphate (EC 3.1.3.5)
   no enzyme is linked to this step in the database
10. IMP + H2O => inosine + phosphate (EC 3.1.3.99, 3.1.3.5)
   no enzyme is linked to this step in the database
   follows step 7
11. inosine + H2O => D-ribofuranose + hypoxanthine (EC 3.2.2.2)
   enzyme: inosine nucleosidase, encoded by CLCG06G009710, CLCG03G016650, CLCG04G009950, CLCG05G005670
12. hypoxanthine + NAD+ + H2O => xanthine + NADH + H+ (EC 1.17.1.4)
   enzyme: hypoxanthine hydroxylase, encoded by CLCG03G013290

Genes (8): CLCG03G016230, CLCG03G013290, CLCG04G006930, CLCG09G022840, CLCG06G009710, CLCG03G016650, CLCG04G009950, CLCG05G005670

Pathway name: purine nucleotides degradation I (plants)

Identifier: PWY-5044
Synonyms: purine nucleotide catabolism (aerobic)
Pathway class: Purine Nucleotide Degradation
Sub-pathways: superpathway of guanosine nucleotides degradation (plants); adenosine nucleotides degradation I
Linked pathways: urate -> urate conversion to allantoin I
Evidence in the reference record: curator inference

Summary (from the reference record of this pathway):
In most plants, purine nucleotides are completely degraded to CO2 and ammonia via the ureides (S)-(+)-allantoin and allantoate. This degradation proceeds via the intermediates xanthine and urate. The initial step of AMP degradation is the conversion of AMP to IMP, which is converted to xanthine in two alternative routes, via xanthosine or hypoxanthine. The initial step of GMP degradation is the conversion of GMP to guanosine, which is also degraded to xanthine in two ways, via guanine or xanthosine. Studies in tea leaves and cultured Catharanthus roseus cells showed that guanosine deaminase activity was much higher than that of guanine deaminase. It indicates the degradation pathway of GMP via xanthosine is likely to be the major route. Xanthine is then converted to urate by xanthine dehydrogenase [PMID 14726515]. The product of this pathway, urate, is converted to to (S)-(+)-allantoin as described in urate degradation to allantoin I. The plant pathway is very similar to that found in mammals. However, mammals do not have the enzyme guanosine deaminase (EC 3.5.4.15) [PMID 14725335] (see purine nucleotides degradation II (aerobic)).
